# RNA processing > RNA modification > thiolation > CTU1-URM1 pathway > CTU1-CTU2 tRNA thiouridylase complex

Organism: Brassica rapa
Source: MapMan bin assignment (PLAZA 5.0)

RNA processing > RNA modification > thiolation > CTU1-URM1 pathway > CTU1-CTU2 tRNA thiouridylase complex > component CTU1 (2):
BraA05t19423Z BraA07t31703Z

RNA processing > RNA modification > thiolation > CTU1-URM1 pathway > CTU1-CTU2 tRNA thiouridylase complex > component CTU2 (1):
BraA01t00193Z

Identifier: 16.5.5.1.4
Parent bin: RNA processing > RNA modification > thiolation > CTU1-URM1 pathway
Child terms with annotated genes: RNA processing > RNA modification > thiolation > CTU1-URM1 pathway > CTU1-CTU2 tRNA thiouridylase complex > component CTU1 (2); RNA processing > RNA modification > thiolation > CTU1-URM1 pathway > CTU1-CTU2 tRNA thiouridylase complex > component CTU2 (1)
